L-serine biosynthesis in Maricaulis maris MCS10

Class: Amino-acid biosynthesis. Proteins placed by automatic annotation (unreviewed entries).

Sub-pathway: L-serine from 3-phospho-D-glycerate
Step 2 of 3: phosphoserine transaminase (EC 2.6.1.52). Genes: Mmar10_0555 (Q0AS89)
  O-phospho-L-serine + 2-oxoglutarate = 3-phosphooxypyruvate + L-glutamate [RHEA:14329]
